Organism: Populus trichocarpa
Source: PlantGSEA

Genes (2):
Potri.016G143600, Potri.006G113900

Set: KEGG_ETHANOLAMINE-PHOSPHATE_CYTIDYLYLTRANSFERASE
ethanolamine-phosphate cytidylyltransferase
